A KEGG organism pathway
Organism: Pseudomonas koreensis (Prokaryotes > Bacteria > other Gammaproteobacteria > Pseudomonas)
Projected from a reference pathway through KEGG orthologs, so not all of it need apply to this organism.

Reaction sequence 1 (genes listed for only part of it)
1) D-Glyceraldehyde 3-phosphate + Pyruvate <=> 1-Deoxy-D-xylulose 5-phosphate. Pyruvate + D-Glyceraldehyde 3-phosphate <=> 1-Deoxy-D-xylulose 5-phosphate + CO2 (R05636, EC 2.2.1.7). Catalysed by 1-deoxy-D-xylulose-5-phosphate synthase: AYO71_26900.
2) 1-Deoxy-D-xylulose 5-phosphate => 2-C-Methyl-D-erythritol 4-phosphate. 2-C-Methyl-D-erythritol 4-phosphate + NADP+ <=> 1-Deoxy-D-xylulose 5-phosphate + NADPH + H+ (R05688, EC 1.1.1.267). Catalysed by 1-deoxy-D-xylulose-5-phosphate reductoisomerase: AYO71_08275.
3) 2-C-Methyl-D-erythritol 4-phosphate => 4-(Cytidine 5'-diphospho)-2-C-methyl-D-erythritol. 2-C-Methyl-D-erythritol 4-phosphate + CTP <=> 4-(Cytidine 5'-diphospho)-2-C-methyl-D-erythritol + Diphosphate (R05633, EC 2.7.7.60). Catalysed by 2-C-methyl-D-erythritol 4-phosphate cytidylyltransferase: ispD (AYO71_08355).
4) 4-(Cytidine 5'-diphospho)-2-C-methyl-D-erythritol => 2-Phospho-4-(cytidine 5'-diphospho)-2-C-methyl-D-erythritol. 4-(Cytidine 5'-diphospho)-2-C-methyl-D-erythritol + ATP <=> 2-Phospho-4-(cytidine 5'-diphospho)-2-C-methyl-D-erythritol + ADP (R05634, EC 2.7.1.148). Catalysed by 4-diphosphocytidyl-2-C-methyl-D-erythritol kinase: AYO71_25640.
5) 2-Phospho-4-(cytidine 5'-diphospho)-2-C-methyl-D-erythritol => 2-C-Methyl-D-erythritol 2,4-cyclodiphosphate. 2-Phospho-4-(cytidine 5'-diphospho)-2-C-methyl-D-erythritol <=> 2-C-Methyl-D-erythritol 2,4-cyclodiphosphate + CMP (R05637, EC 4.6.1.12). Catalysed by 2-C-methyl-D-erythritol 2,4-cyclodiphosphate synthase: ispF (AYO71_08375).
6) 2-C-Methyl-D-erythritol 2,4-cyclodiphosphate => 1-Hydroxy-2-methyl-2-butenyl 4-diphosphate. 2-C-Methyl-D-erythritol 2,4-cyclodiphosphate + 2 Reduced ferredoxin <=> 1-Hydroxy-2-methyl-2-butenyl 4-diphosphate + H2O + 2 Oxidized ferredoxin (R08689, EC 1.17.7.1). Catalysed by (E)-4-hydroxy-3-methylbut-2-enyl-diphosphate synthase: AYO71_24935. Alternatively: 1-Hydroxy-2-methyl-2-butenyl 4-diphosphate + H2O + Oxidized flavodoxin <=> 2-C-Methyl-D-erythritol 2,4-cyclodiphosphate + Reduced flavodoxin (R10859, EC 1.17.7.3). Catalysed by (E)-4-hydroxy-3-methylbut-2-enyl-diphosphate synthase: AYO71_24935.
7) 1-Hydroxy-2-methyl-2-butenyl 4-diphosphate => Isopentenyl diphosphate. 1-Hydroxy-2-methyl-2-butenyl 4-diphosphate + 2 Reduced ferredoxin + 2 H+ <=> Isopentenyl diphosphate + 2 Oxidized ferredoxin + H2O (R05884, EC 1.17.7.4). Catalysed by 4-hydroxy-3-methylbut-2-en-1-yl diphosphate reductase: ispH (AYO71_26150).
8) Isopentenyl diphosphate <=> Dimethylallyl diphosphate. Reaction R01123. No gene is listed for this step.

Reaction sequence 2
1) Dimethylallyl diphosphate + Isopentenyl diphosphate => Geranyl diphosphate. Dimethylallyl diphosphate + Isopentenyl diphosphate <=> Diphosphate + Geranyl diphosphate (R01658, EC 2.5.1.1). Catalysed by geranylgeranyl diphosphate synthase, type II: AYO71_26895.
2) Geranyl diphosphate + Isopentenyl diphosphate => trans,trans-Farnesyl diphosphate. Geranyl diphosphate + Isopentenyl diphosphate <=> Diphosphate + trans,trans-Farnesyl diphosphate (R02003, EC 2.5.1.10). Catalysed by geranylgeranyl diphosphate synthase, type II: AYO71_26895.
3) trans,trans-Farnesyl diphosphate + Isopentenyl diphosphate => Geranylgeranyl diphosphate. trans,trans-Farnesyl diphosphate + Isopentenyl diphosphate <=> Diphosphate + Geranylgeranyl diphosphate (R02061, EC 2.5.1.29). Catalysed by geranylgeranyl diphosphate synthase, type II: AYO71_26895.

Further reactions
* Acetyl-CoA <=> Acetoacetyl-CoA. 2 Acetyl-CoA <=> CoA + Acetoacetyl-CoA (R00238, EC 2.3.1.9). Catalysed by acetyl-CoA C-acetyltransferase: AYO71_06085, AYO71_11615, AYO71_13430, AYO71_16385.
* trans-Anhydromevalonate 5-phosphate => Isopentenyl phosphate. trans-Anhydromevalonate 5-phosphate <=> Isopentenyl phosphate + CO2 (R12895, EC 4.1.1.126). Catalysed by flavin prenyltransferase: AYO71_26785.
* 1-Hydroxy-2-methyl-2-butenyl 4-diphosphate => Dimethylallyl diphosphate. Dimethylallyl diphosphate + 2 Oxidized ferredoxin + H2O <=> 1-Hydroxy-2-methyl-2-butenyl 4-diphosphate + 2 Reduced ferredoxin + 2 H+ (R08210, EC 1.17.7.4). Catalysed by 4-hydroxy-3-methylbut-2-en-1-yl diphosphate reductase: ispH.
* trans,trans-Farnesyl diphosphate => di-trans,poly-cis-Undecaprenyl diphosphate. trans,trans-Farnesyl diphosphate + 8 Isopentenyl diphosphate <=> di-trans,poly-cis-Undecaprenyl diphosphate + 8 Diphosphate (R06447, EC 2.5.1.31). Catalysed by undecaprenyl diphosphate synthase: AYO71_08265.
* trans,trans-Farnesyl diphosphate => all-trans-Octaprenyl diphosphate. trans,trans-Farnesyl diphosphate + 5 Isopentenyl diphosphate <=> all-trans-Octaprenyl diphosphate + 5 Diphosphate (R09248, EC 2.5.1.90). Catalysed by octaprenyl-diphosphate synthase: AYO71_26210.

Compounds on the reference map, across all species
Pyruvate; Acetyl-CoA; D-Glyceraldehyde 3-phosphate; Isopentenyl diphosphate; Dimethylallyl diphosphate; Acetoacetyl-CoA; Geranyl diphosphate; Geranylgeranyl diphosphate; (S)-3-Hydroxy-3-methylglutaryl-CoA; (R)-Mevalonate; trans,trans-Farnesyl diphosphate; (R)-5-Phosphomevalonate; (2E,6E)-Farnesol; (R)-5-Diphosphomevalonate; all-trans-Hexaprenyl diphosphate; cis-1,4-Polyisoprene; 2-trans,6-trans-Farnesal; all-trans-Nonaprenyl diphosphate; all-trans-Octaprenyl diphosphate; all-trans-Heptaprenyl diphosphate; Protein C-terminal S-farnesyl-L-cysteine; di-trans,poly-cis-Undecaprenyl diphosphate; Protein C-terminal S-farnesyl-L-cysteine methyl ester; Phytyl diphosphate; ditrans,polycis-Polyprenyl diphosphate; Polyprenol; 2-C-Methyl-D-erythritol 4-phosphate; 4-(Cytidine 5'-diphospho)-2-C-methyl-D-erythritol; 2-Phospho-4-(cytidine 5'-diphospho)-2-C-methyl-D-erythritol; 1-Deoxy-D-xylulose 5-phosphate; 2-C-Methyl-D-erythritol 2,4-cyclodiphosphate; 1-Hydroxy-2-methyl-2-butenyl 4-diphosphate; Isoprene; 2-cis,6-trans-Farnesyl diphosphate; all-trans-Decaprenyl diphosphate; trans,octacis-Decaprenyl diphosphate; Farnesylcysteine; 2-cis,6-cis-Farnesyl diphosphate; tritrans,heptacis-Undecaprenyl diphosphate; trans,polycis-Polyprenyl diphosphate; S-Farnesyl protein; trans,trans-Farnesyl phosphate; Isopentenyl phosphate; (R)-Mevalonate 3-phosphate; (R)-Mevalonate 3,5-bisphosphate; trans-Anhydromevalonate 5-phosphate

The pathway described above: Terpenoid backbone biosynthesis - Pseudomonas koreensis
KEGG pathway pkr00900
Class: Metabolism > Metabolism of terpenoids and polyketides

Terpenoids, also known as isoprenoids, are a large class of natural products consisting of isoprene (C5) units. There are two biosynthetic pathways, the mevalonate pathway and the non-mevalonate pathway or the MEP/DOXP pathway, for the terpenoid building blocks: isopentenyl diphosphate (IPP) and dimethylallyl diphosphate (DMAPP). The action of prenyltransferases then generates higher-order building blocks: geranyl diphosphate (GPP), farsenyl diphosphate (FPP), and geranylgeranyl diphosphate (GGPP), which are the precursors of monoterpenoids (C10), sesquiterpenoids (C15), and diterpenoids (C20), respectively. Condensation of these building blocks gives rise to the precursors of sterols (C30) and carotenoids (C40). The MEP/DOXP pathway is absent in higher animals and fungi, but in green plants the MEP/DOXP and mevalonate pathways co-exist in separate cellular compartments. The MEP/DOXP pathway, operating in the plastids, is responsible for the formation of essential oil monoterpenes and linalyl acetate, some sesquiterpenes, diterpenes, and carotenoids and phytol. The mevalonate pathway, operating in the cytosol, gives rise to triterpenes, sterols, and most sesquiterpenes.

Related pathways
* Glycolysis / Gluconeogenesis; Ubiquinone and other terpenoid-quinone biosynthesis; Cysteine and methionine metabolism
